Fatty acid biosynthesis in Chryseobacterium pennae

Class: Lipid metabolism. Proteins placed by automatic annotation (unreviewed entries).

Member: beta-ketoacyl-[acyl-carrier-protein] synthase III (EC 2.3.1.180). Genes: fabH (DRF65_12900, A0A3D9C8U1)
  malonyl-[ACP] + acetyl-CoA + H(+) = 3-oxobutanoyl-[ACP] + CO2 + CoA [RHEA:12080]
Member: 3-oxoacyl-[acyl-carrier-protein] reductase (EC 1.1.1.100). Genes: fabG (DRF65_23270, A0A3D9C288)
  a (3R)-hydroxyacyl-[ACP] + NADP(+) = a 3-oxoacyl-[ACP] + NADPH + H(+) [RHEA:17397]
Member: beta-ketoacyl-[acyl-carrier-protein] synthase I (EC 2.3.1.41); beta-ketoacyl-[acyl-carrier-protein] synthase II (EC 2.3.1.179). Genes: fabF (DRF65_09070, A0A3D9C9Y7), fabF (DRF65_01365, A0A3D9CFF0)
  a fatty acyl-[ACP] + malonyl-[ACP] + H(+) = a 3-oxoacyl-[ACP] + holo-[ACP] + CO2 [RHEA:22836]
  (9Z)-hexadecenoyl-[ACP] + malonyl-[ACP] + H(+) = 3-oxo-(11Z)-octadecenoyl-[ACP] + holo-[ACP] + CO2 [RHEA:55040]
Other members. Genes: acpP (DRF65_09065, A0A3D9CA57), DRF65_09505 (A0A3D9CB19)
